285080.3 (emmamglass/ProbioticsAndWomensHealth): Transport
Organism: Cellulomonas septica
42 reactions.
The model file names no subsystems; reactions are grouped by the subsystem or pathway that their identifiers have in BiGG, VMH, KEGG or MetaCyc, so a group may be only a fragment of its pathway.

1. calcium efflux  via ABC system, EC 3.6.3.-, 3.6.3.8, 7.2.2.h
   H2O [extracellular] + Ca2+ [extracellular] + ATP [cytosol] <=> Ca2+ [cytosol] + ADP [cytosol] + Phosphate [cytosol] + H+ [cytosol]

2. Nonpolar-Amino-Acid-Transporting Atpase, EC 3.6.3.22
   L-Proline [extracellular] + H2O [extracellular] + ATP [cytosol] => ADP [cytosol] + Phosphate [cytosol] + H+ [cytosol] + L-Proline [cytosol]

3. Nonpolar-Amino-Acid-Transporting Atpase, EC 3.6.3.22
   L-Valine [extracellular] + H2O [extracellular] + ATP [cytosol] => ADP [cytosol] + Phosphate [cytosol] + H+ [cytosol] + L-Valine [cytosol]

4. Pyridoxine active transporter
   Pyridoxol [extracellular] + H2O [cytosol] + ATP [cytosol] => ADP [cytosol] + Phosphate [cytosol] + H+ [cytosol] + Pyridoxol [cytosol]

5. Thiamine transport via diffusion (extracellular to periplasm)
   Thiamin [extracellular] <=> Thiamin [cytosol]

6. Trans-Rxnbwi-115637.Ce.Maizeexp.Tyr_Tyr, EC 2.A.3.1.-
   L-Tyrosine [extracellular] + H+ [extracellular] <=> H+ [cytosol] + L-Tyrosine [cytosol]

7. Monosaccharide-Transporting Atpase, EC 3.6.3.17
   Thyminose [extracellular] + H2O [extracellular] + ATP [cytosol] => ADP [cytosol] + Phosphate [cytosol] + H+ [cytosol] + Thyminose [cytosol]

8. Trans-Rxnavi-26433.Ce.Brachyexp.2-Deoxyribose_2-Deoxyribose
   Thyminose [extracellular] <=> Thyminose [cytosol]

9. TRANS-RXN-227.cm
   Citrulline [extracellular] <=> Citrulline [cytosol]

10. Chloride/Proton Antiport
   2 Cl- [extracellular] + H+ [extracellular] <=> H+ [cytosol] + 2 Cl- [cytosol]

11. sulfate transport exchange via proton symport
   Sulfite [extracellular] + H+ [extracellular] <=> H+ [cytosol] + Sulfite [cytosol]

12. JM_Cre_733
   Oxaloacetate [extracellular] + Citrate [extracellular] + H+ [extracellular] <=> Oxaloacetate [cytosol] + H+ [cytosol] + Citrate [cytosol]

13. Nonpolar-Amino-Acid-Transporting Atpase, EC 3.6.3.22
   L-Tryptophan [extracellular] + H2O [extracellular] + ATP [cytosol] => ADP [cytosol] + Phosphate [cytosol] + L-Tryptophan [cytosol] + H+ [cytosol]

14. Biotin uptake
   H+ [extracellular] + BIOT [extracellular] <=> H+ [cytosol] + BIOT [cytosol]

15. Cotransport of L-phenylalanine and H+
   2 L-Phenylalanine [extracellular] + 2 H+ [extracellular] <=> 2 L-Phenylalanine [cytosol] + 2 H+ [cytosol]

16. Cotransport of L-methionine and H+
   2 L-Methionine [extracellular] + 2 H+ [extracellular] <=> 2 L-Methionine [cytosol] + 2 H+ [cytosol]

17. Sulfite Reductase (methylmenaquinone)
   3 methymenaquinol 7 [extracellular] + Sulfite [extracellular] <=> 3 methylmenaquinone 7 [cytosol] + 3 H2O [cytosol] + H2S [cytosol]

18. Tetrathionate Reductase
   Tetrathionate [extracellular] + methymenaquinol 7 [extracellular] <=> 2 H2S2O3 [cytosol] + methylmenaquinone 7 [cytosol]

19. Riboflavin Transport In Via Proton Symport
   Riboflavin [extracellular] + H+ [extracellular] <=> H+ [cytosol] + Riboflavin [cytosol]

20. Cotransport of L-leucine and H+
   2 H+ [extracellular] + 2 L-Leucine [extracellular] <=> 2 H+ [cytosol] + 2 L-Leucine [cytosol]

21. magnesium transport in/out via permease (no H+), EC 1.A.35.-.-
   Mg [extracellular] <=> Mg [cytosol]

22. rxn11334
   H+ [extracellular] + Nicotinamide [extracellular] <=> H+ [cytosol] + Nicotinamide [cytosol]

23. Pantothenate transport via diffusion (extracellular to periplasm)
   PAN [extracellular] <=> PAN [cytosol]

24. sulfate transport via sodium symport
   Sulfate [extracellular] + 2 Na+ [extracellular] <=> Sulfate [cytosol] + 2 Na+ [cytosol]

25. Folate Transport Via Proton Simport
   Folate [extracellular] + H+ [extracellular] <=> H+ [cytosol] + Folate [cytosol]

26. Light_rxn_1
   2 NADPH [cytosol] + O2 [cytosol] + 14 H+ [cytosol] => 2 H2O [extracellular] + 2 NADP [cytosol] + 12 H+ [extracellular]

27. deoxycytidine transport via diffusion (extracellular to periplasm)
   Deoxycytidine [extracellular] <=> Deoxycytidine [cytosol]

28. manganese transport in via permease (no H+)
   Mn2+ [extracellular] <=> Mn2+ [cytosol]

29. Light_rxn_2
   3 ADP [cytosol] + 3 Phosphate [extracellular] + 14 H+ [extracellular] <=> 3 H2O [cytosol] + 3 ATP [cytosol] + 11 H+ [cytosol]

30. cobalt (Co+2) transport via diffusion (extracellular to periplasm)
   Co2+ [extracellular] <=> Co2+ [cytosol]

31. Trans-Rxnbwi-115637.Ce.Maizeexp.Ile_Ile
   H+ [extracellular] + L-Isoleucine [extracellular] <=> H+ [cytosol] + L-Isoleucine [cytosol]

32. sodium independent glutamine/arginine exchange
   L-Arginine [extracellular] + L-Glutamine [extracellular] <=> L-Arginine [cytosol] + L-Glutamine [cytosol]

33. L-threonine  via sodium symport (periplasm)
   L-Threonine [extracellular] + Na+ [extracellular] <=> L-Threonine [cytosol] + Na+ [cytosol]

34. Cotransport of L-alanine and H+
   2 L-Alanine [extracellular] + 2 H+ [extracellular] <=> 2 L-Alanine [cytosol] + 2 H+ [cytosol]

35. aspartate-glutamate peroxisomal shuttle
   L-Glutamate [extracellular] + L-Aspartate [extracellular] <=> L-Glutamate [cytosol] + L-Aspartate [cytosol]

36. Cotransport of L-histidine and H+
   2 H+ [extracellular] + 2 L-Histidine [extracellular] <=> 2 H+ [cytosol] + 2 L-Histidine [cytosol]

37. L-Lysine Transport Out Via Proton Antiport Reversible
   L-Lysine [extracellular] + H+ [extracellular] <=> L-Lysine [cytosol] + H+ [cytosol]

38. Cotransport of L-cysteine and H+
   2 H+ [extracellular] + 2 L-Cysteine [extracellular] <=> 2 H+ [cytosol] + 2 L-Cysteine [cytosol]

39. Trans-Rxnbwi-115637.Ce.Maizeexp.Asn_Asn
   H+ [extracellular] + L-Asparagine [extracellular] <=> H+ [cytosol] + L-Asparagine [cytosol]

40. glucose transport via diffusion (extracellular to periplasm)
   D-Glucose [extracellular] <=> D-Glucose [cytosol]

41. Cotransport of L-serine and H+
   2 L-Serine [extracellular] + 2 H+ [extracellular] <=> 2 L-Serine [cytosol] + 2 H+ [cytosol]

42. Cotransport of L-glycine and H+
   2 Glycine [extracellular] + 2 H+ [extracellular] <=> 2 Glycine [cytosol] + 2 H+ [cytosol]